Acetyl-CoA biosynthesis in Corticibacter populi

Class: Metabolic intermediate biosynthesis. Proteins placed by automatic annotation (unreviewed entries).

Sub-pathway: acetyl-CoA from acetate
Step 1 of 2: acetate kinase (EC 2.7.2.1). Genes: ackA (D8I35_16580, A0A3M6QM61)
  acetate + ATP = acetyl phosphate + ADP [RHEA:11352]
